Lipoate biosynthesis in Myxococcus xanthus DK 1622

Genome GCF_000012685.1 (Myxococcota); 2 of 3 orthologous groups present.

- LipA, Lipoate synthase (COG0320; EC 2.8.1.8): MXAN_RS20480 (WP_011554221.1, 309 aa)
- LipB, Lipoate-protein ligase B (COG0321; EC 2.3.1.181): MXAN_RS20465 (WP_011554218.1, 357 aa)
Not found in this genome: LplA (COG0095)
